# Polyketide sugar unit biosynthesis - Burkholderia glumae BGR1
KEGG pathway bgl00523
Organism: Burkholderia glumae BGR1 (Prokaryotes > Bacteria > Betaproteobacteria > Burkholderia)
Genes are placed on KEGG's reference pathway by orthology. The organism may not use every step.
Class: Metabolism > Metabolism of terpenoids and polyketides

## dTDP-L-Rha biosynthesis, Glc-1P => dTDP-L-Rha (module M00793, complete in this genome)
(1) D-Glucose 1-phosphate => dTDP-glucose. dTTP + D-Glucose 1-phosphate <=> Diphosphate + dTDP-glucose (R02328, EC 2.7.7.24). Catalysed by glucose-1-phosphate thymidylyltransferase: bglu_1g07270.
(2) dTDP-glucose => dTDP-4-oxo-6-deoxy-D-glucose. dTDP-glucose <=> dTDP-4-oxo-6-deoxy-D-glucose + H2O (R06513, EC 4.2.1.46). Catalysed by dTDP-glucose 4,6-dehydratase: bglu_1g07260.
(3) dTDP-4-oxo-6-deoxy-D-glucose <=> dTDP-4-dehydro-beta-L-rhamnose (R06514, EC 5.1.3.13). Catalysed by dTDP-4-dehydrorhamnose 3,5-epimerase: bglu_1g07280.
(4) dTDP-4-dehydro-beta-L-rhamnose => dTDP-L-rhamnose. dTDP-L-rhamnose + NADP+ <=> dTDP-4-dehydro-beta-L-rhamnose + NADPH + H+ (R02777, EC 1.1.1.133). Catalysed by dTDP-4-dehydrorhamnose reductase: bglu_1g07290, bglu_2g02980.

## Modules complete in this genome
dTDP-L-Rha biosynthesis, Glc-1P => dTDP-L-Rha (M00793)
